Protein lipoylation via endogenous pathway in Streptomyces mexicanus

Class: Protein modification. Proteins placed by automatic annotation (unreviewed entries).

Sub-pathway: protein N(6)-(lipoyl)lysine from octanoyl-[acyl-carrier-protein]
Step 1 of 2: lipoyl(octanoyl) transferase (EC 2.3.1.181). Genes: lipB (H1R13_20745, A0A7X1LS41)
  octanoyl-[ACP] + L-lysyl-[protein] = N(6)-octanoyl-L-lysyl-[protein] + holo-[ACP] + H(+) [RHEA:17665]
Step 2 of 2: lipoyl synthase (EC 2.8.1.8). Genes: lipA (H1R13_20750, A0A7X1LRQ6)
  [[Fe-S] cluster scaffold protein carrying a second [4Fe-4S](2+) cluster] + N(6)-octanoyl-L-lysyl-[protein] + 2 oxidized [2Fe-2S]-[ferredoxin] + 2 S-adenosyl-L-methionine + 4 H(+) = [[Fe-S] cluster scaffold protein] + N(6)-[(R)-dihydrolipoyl]-L-lysyl-[protein] + 4 Fe(3+) + 2 hydrogen sulfide + 2 5'-deoxyadenosine + 2 L-methionine + 2 reduced [2Fe-2S]-[ferredoxin] [RHEA:16585]
